Krtap2-4l1
Organism: Rattus norvegicus (translated from human by orthology)
Identifier: D3ZBD2

Regulation collected from pathway and interaction resources:
- A0A0G2JSI8 regulates transcription of Krtap2-4l1 [HTRIdb; PMID 20610535]
- E2f4 regulates transcription of Krtap2-4l1 [HTRIdb; PMID 17531812]